Pyridoxal 5'-phosphate salvage in Duganella radicis

Class: Cofactor metabolism. Proteins placed by automatic annotation (unreviewed entries).

Sub-pathway: pyridoxal 5'-phosphate from pyridoxine 5'-phosphate
Step 1 of 1: pyridoxal 5'-phosphate synthase (EC 1.4.3.5). Genes: pdxH (GM676_07520, A0A6L6PEH3)
  pyridoxine 5'-phosphate + O2 = pyridoxal 5'-phosphate + H2O2 [RHEA:15149]
  pyridoxamine 5'-phosphate + O2 + H2O = pyridoxal 5'-phosphate + H2O2 + NH4(+) [RHEA:15817]
